Cell wall organisation > lignin
Daucus carota, MapMan bin assignment (PLAZA 5.0)

Identifier: 21.6
Parent bin: Cell wall organisation
Child terms with annotated genes: Cell wall organisation > lignin > monolignol biosynthesis (36); Cell wall organisation > lignin > monolignol conjugation and polymerization (13)

Cell wall organisation > lignin > monolignol biosynthesis (36):
- DCAR_001630
- DCAR_001644
- DCAR_003016
- DCAR_007257
- DCAR_009352
- DCAR_009757
- DCAR_009759
- DCAR_009760
- DCAR_009833
- DCAR_010571
- DCAR_012003
- DCAR_012004
- DCAR_014700
- DCAR_016250
- DCAR_016310
- DCAR_016311
- DCAR_016701
- DCAR_017335
- DCAR_017914
- DCAR_017970
- DCAR_018953
- DCAR_019404
- DCAR_020124
- DCAR_020243
- DCAR_020601
- DCAR_020633
- DCAR_021267
- DCAR_021325
- DCAR_021490
- DCAR_021986
- DCAR_025466
- DCAR_025550
- DCAR_025987
- DCAR_029073
- DCAR_030286
- DCAR_030287

Cell wall organisation > lignin > monolignol conjugation and polymerization (13):
DCAR_015652 DCAR_015451 DCAR_025974 DCAR_028825 DCAR_015633 DCAR_018725 DCAR_015100 DCAR_028756 DCAR_005898 DCAR_005720 DCAR_017316 DCAR_019324 DCAR_011786
